Pyrimidine degradation in Strawberry lethal yellows phytoplasma CPA NZSb11

Genome GCF_000397185.1 (Mycoplasmota); 1 of 7 orthologous groups present.

- NfnB, Malonic semialdehyde reductase (COG0778; EC 1.1.1.298): SLY_RS01175 (WP_015637822.1, 205 aa)
Not found in this genome: SsuD (COG2141), PncA (COG1335), RidA (COG0251), YdfG (COG4221), RutF (COG1853), UraA (COG2233)
